XMP biosynthesis via de novo pathway in Legionella spiritensis

Class: Purine metabolism. Proteins placed by automatic annotation (unreviewed entries).

Sub-pathway: XMP from IMP
Step 1 of 1: IMP dehydrogenase (EC 1.1.1.205). Genes: guaB (Lspi_0955, A0A0W0Z6L5)
  IMP + NAD(+) + H2O = XMP + NADH + H(+) [RHEA:11708]
